Organism: Citrus clementina
Source: MapMan bin assignment (PLAZA 5.0)

V-type ATPase complex (24):
LOC18045323, LOC18054951, LOC18039698, LOC18033936, LOC18040978, LOC18035664, LOC18044954, LOC18043262, LOC18041768, LOC18053853, LOC18043264, LOC18052746, LOC18049370, LOC18034865, LOC18047342, LOC18038006, LOC18054057, LOC18038148, LOC18040775, LOC18050856, LOC18040206, LOC18033964, LOC18044593, LOC18036562

P-type ATPase superfamily (59):
Ciclev10003452m.g, Ciclev10005534m.g, Ciclev10006602m.g, Ciclev10006833m.g, Ciclev10030367m.g, LOC18031907, LOC18032065, LOC18032090, LOC18033640, LOC18034171, LOC18035736, LOC18035739, LOC18035797, LOC18035980, LOC18036079, LOC18036528, LOC18037714, LOC18038012, LOC18038176, LOC18038708, LOC18038907, LOC18038908, LOC18039377, LOC18039619, LOC18039766,
LOC18041014, LOC18041615, LOC18042573, LOC18042874, LOC18042875, LOC18043013, LOC18043066, LOC18043146, LOC18043187, LOC18043244, LOC18043686, LOC18043730, LOC18045913, LOC18045914, LOC18047777, LOC18049307, LOC18049315, LOC18049434, LOC18049968, LOC18050048, LOC18050689, LOC18050870, LOC18051260, LOC18051582, LOC18051816,
LOC18052033, LOC18052833, LOC18053876, LOC18054303, LOC18054877, LOC18054994, LOC18055915, LOC18055993, LOC18056041

ABC superfamily (103):
LOC18045738, LOC18039122, LOC18053572, LOC18045900, LOC18037937, LOC18031296, LOC18054882, Ciclev10030355m.g, LOC18035930, LOC18054060, LOC18046661, LOC18054881, LOC18052594, LOC18039138, LOC18039076, LOC18041642, LOC18035983, LOC18048322, Ciclev10027486m.g, LOC18043701, LOC18055457, LOC18033294, LOC18049739, LOC18036425, LOC18037332,
LOC18039617, LOC18043579, LOC18049805, LOC18034149, LOC18054219, LOC18031275, LOC18039350, LOC18034439, LOC18035994, LOC18039618, Ciclev10004149m.g, LOC18039803, LOC18033555, LOC18047991, LOC18045519, LOC18047313, LOC18031871, LOC18033086, LOC18031329, LOC18043497, LOC18038750, LOC18038294, LOC18036075, LOC18039121, LOC18041872,
LOC18048969, Ciclev10013618m.g, LOC18036098, LOC18035967, LOC18043506, LOC18039363, LOC18039484, LOC18053179, Ciclev10027224m.g, LOC18031564, LOC18048843, LOC18047120, LOC18033021, Ciclev10025177m.g, LOC18034762, LOC18053067, LOC18052595, LOC18054883, LOC18036774, LOC18035982, Ciclev10017645m.g, LOC18038353, LOC18055440, LOC18034107, LOC18034929,
LOC18036683, LOC18038685, LOC18038354, LOC18037160, LOC18054567, LOC18047343, LOC18046591, LOC18035829, LOC18053068, LOC18038312, LOC18046592, LOC18045899, LOC18053889, LOC18054884, LOC18031478, Ciclev10033411m.g, Ciclev10027401m.g, LOC18055584, LOC18035916, LOC18040406, LOC18051066, LOC18036118, LOC18051988, LOC18034796, Ciclev10024781m.g,
LOC18044764, Ciclev10018229m.g, LOC18046228

VHP PPase family (3):
- LOC18053655 (pyrophosphate-energized membrane proton pump 2)
- LOC18036827 (pyrophosphate-energized vacuolar membrane proton pump)
- LOC18055804 (pyrophosphate-energized vacuolar membrane proton pump)

MapMan bin: Solute transport > primary active transport
Identifier: 24.1
Parent bin: Solute transport
Child terms with annotated genes: Solute transport > primary active transport > V-type ATPase complex (24); Solute transport > primary active transport > P-type ATPase superfamily (59); Solute transport > primary active transport > ABC superfamily (103); Solute transport > primary active transport > VHP PPase family (3)
